# Carotenoid biosynthesis - Edaphobacter paludis
KEGG pathway epl00906
Organism: Edaphobacter paludis (Prokaryotes > Bacteria > Acidobacteriota > Edaphobacter)
Genes are placed on KEGG's reference pathway by orthology. The organism may not use every step.
Only part of this genome's gene assignments is listed here.
Class: Metabolism > Metabolism of terpenoids and polyketides

Reactions
15-cis-Phytoene => all-trans-Phytofluene. 15-cis-Phytoene + Acceptor <=> all-trans-Phytofluene + Reduced acceptor (R09692, EC 1.3.99.28, 1.3.99.29, 1.3.99.31). Catalysed by phytoene desaturase: crtI (P4G45_08765).
all-trans-Phytofluene => all-trans-zeta-Carotene. all-trans-Phytofluene + Acceptor <=> all-trans-zeta-Carotene + Reduced acceptor (R04787, EC 1.3.99.28, 1.3.99.29, 1.3.99.31). Catalysed by phytoene desaturase: crtI.
all-trans-zeta-Carotene => all-trans-Neurosporene. all-trans-zeta-Carotene + Reduced acceptor + Oxygen <=> all-trans-Neurosporene + 2 H2O + Acceptor (R04798, EC 1.3.99.26, 1.3.99.28, 1.3.99.31). Catalysed by phytoene desaturase: crtI.
all-trans-Neurosporene => Lycopene. all-trans-Neurosporene + Reduced acceptor + Oxygen <=> Lycopene + Acceptor + 2 H2O (R04800, EC 1.3.99.26, 1.3.99.31). Catalysed by phytoene desaturase: crtI.
4,4'-Diaponeurosporen-4-al => 4,4'-Diaponeurosporenic acid. 4,4'-Diaponeurosporen-4-al + Reduced acceptor + Oxygen <=> 4,4'-Diaponeurosporenic acid + Acceptor + H2O (R09728, EC 1.2.99.-). Catalysed by diapolycopene oxygenase: crtI (P4G45_08755).
4,4'-Diaponeurosporenic acid <=> Glucosyl-4,4'-diaponeurosporenoate (R07655, EC 2.4.1.-). Catalysed by 4,4'-diaponeurosporenoate glycosyltransferase: P4G45_08750.
Glucosyl-4,4'-diaponeurosporenoate <=> Staphyloxanthin (R07656, EC 2.3.1.-). Catalysed by glycosyl-4,4'-diaponeurosporenoate acyltransferase: P4G45_08745.
4,4'-Diaponeurosporene => 4,4'-Diaponeurosporenic acid. 4,4'-Diaponeurosporene + 3 Reduced acceptor + 3 Oxygen <=> 4,4'-Diaponeurosporenic acid + 3 Acceptor + 4 H2O (R07654). Catalysed by diapolycopene oxygenase: crtI.
4,4'-Diapolycopene => 4,4'-Diapolycopenedial. 4,4'-Diapolycopene + 4 Reduced acceptor + 4 Oxygen <=> 4,4'-Diapolycopenedial + 4 Acceptor + 6 H2O (R09671, EC 1.14.99.44). Catalysed by diapolycopene oxygenase: crtI.
